D-Glutamine and D-glutamate metabolism in Acinetobacter sp. (strain JCM 1667 / KCTC 23045 / DR1)
Subsystem of Path2Models BMID000000141818, a genome-scale metabolic model of Acinetobacter sp. (strain JCM 1667 / KCTC 23045 / DR1). It holds 6 reactions and 10 genes.
The model assigns no subsystems; reactions are grouped by the KEGG pathway of their KEGG reaction, so a group may be only a fragment of its pathway. Arrows are two-way because the pipeline did not curate directions.

1. L-Glutamine amidohydrolase (MNXR32746_i), EC 1.4.1.13, 1.4.7.1, 3.5.1.2, 3.5.1.38, 4.3.3.6, 6.3.5.4, 6.3.5.5
   H2O + L-glutamine zwitterion <=> NH4(+) + L-glutamate  (intracellular)
   Genes: AOLE_RS14515 [AOLE_14535] or AOLE_RS11400 [AOLE_11355] or glnA [AOLE_05275]

2. L-glutamate:NAD+ oxidoreductase (deaminating) (MNXR32818_i), EC 1.4.1.2, 1.4.1.3, 1.4.1.4
   H2O + NAD(+) + L-glutamate <=> H(+) + NADH(2-) + NH4(+) + 2-oxoglutarate  (intracellular)
   Genes: AOLE_RS01835 [AOLE_01795] or gdhA [AOLE_14205] or gltB [AOLE_01515] or AOLE_RS01570 [AOLE_01520] or AOLE_RS04740 [AOLE_04615]

3. L-Glutamate:NADP+ oxidoreductase (deaminating) (MNXR33333_i), EC 1.4.1.13, 1.4.1.2, 1.4.1.3, 1.4.1.4
   H2O + NADP(+) + L-glutamate <=> H(+) + NH4(+) + 2-oxoglutarate + NADPH  (intracellular)
   Genes: AOLE_RS01835 [AOLE_01795] or gdhA [AOLE_14205] or gltB [AOLE_01515] or AOLE_RS01570 [AOLE_01520] or AOLE_RS04740 [AOLE_04615]

4. D-Glutamine amidohydrolase (MNXR6613_i), EC 3.5.1.2, 3.5.1.35, 3.5.1.38
   NH4(+) + D-glutamate <=> D-glutamine + H2O  (intracellular)
   Genes: AOLE_RS11400 [AOLE_11355] or AOLE_RS14515 [AOLE_14535]

5. glutamate racemase (MNXR31606_i), EC 5.1.1.3
   L-glutamate <=> D-glutamate  (intracellular)
   Genes: murI [AOLE_00390] or murI [AOLE_17530]

6. UDP-N-acetylmuramate:L-alanine ligase (ADP-forming) (MNXR55986_i), EC 6.3.2.8
   H(+) + UDP-N-acetylmuramoyl-L-alaninate(3-) + ADP + phosphate <=> ATP + L-alanine zwitterion + UDP-N-acetyl-alpha-D-muramate  (intracellular)
   Genes: murC [AOLE_00710]

Genes: AOLE_RS01835, gdhA, gltB, AOLE_RS01570, AOLE_RS04740, AOLE_RS14515, AOLE_RS11400, glnA, murC, murI